Vitamin B6 metabolism - Beta proteobacterium CB
KEGG pathway bprc00750
Organism: Beta proteobacterium CB (Prokaryotes > Bacteria > Betaproteobacteria > unclassified Betaproteobacteria)
Derived from the reference map by orthology, which does not show that the pathway is active here.
Only part of this genome's gene assignments is listed here.
Class: Metabolism > Metabolism of cofactors and vitamins

Pyridoxal phosphate biosynthesis, erythrose-4P => pyridoxal-P (module M00124, partly present)
(1) D-Erythrose 4-phosphate <=> 4-Phospho-D-erythronate. Reaction R01825.
(2) 4-Phospho-D-erythronate <=> 2-Oxo-3-hydroxy-4-phosphobutanoate. Reaction R04210.
(3) 2-Oxo-3-hydroxy-4-phosphobutanoate <=> O-Phospho-4-hydroxy-L-threonine. O-Phospho-4-hydroxy-L-threonine + 2-Oxoglutarate <=> 2-Oxo-3-hydroxy-4-phosphobutanoate + L-Glutamate (R05085, EC 2.6.1.52). Catalysed by phosphoserine aminotransferase: D521_1483.
(4) O-Phospho-4-hydroxy-L-threonine => 2-Amino-3-oxo-4-phosphonooxybutyrate. O-Phospho-4-hydroxy-L-threonine + NAD+ <=> 2-Amino-3-oxo-4-phosphonooxybutyrate + NADH + H+ (R05681, EC 1.1.1.262). Catalysed by 4-hydroxythreonine-4-phosphate dehydrogenase: D521_1862.
(5) 2-Amino-3-oxo-4-phosphonooxybutyrate => 3-Amino-2-oxopropyl phosphate. 2-Amino-3-oxo-4-phosphonooxybutyrate <=> 3-Amino-2-oxopropyl phosphate + CO2 (R07406, EC 1.1.1.262). Catalysed by 4-hydroxythreonine-4-phosphate dehydrogenase: D521_1862.
(6) 3-Amino-2-oxopropyl phosphate => Pyridoxine phosphate. 3-Amino-2-oxopropyl phosphate + 1-Deoxy-D-xylulose 5-phosphate <=> Pyridoxine phosphate + Orthophosphate + 2 H2O (R05838, EC 2.6.99.2). Catalysed by pyridoxine 5-phosphate synthase: D521_1417.
(7) Pyridoxine phosphate => Pyridoxal phosphate. Pyridoxine phosphate + Oxygen <=> Hydrogen peroxide + Pyridoxal phosphate (R00278, EC 1.4.3.5). Catalysed by pyridoxamine 5'-phosphate oxidase: D521_0527.

Further reactions
* O-Phospho-4-hydroxy-L-threonine => 4-Hydroxy-L-threonine. O-Phospho-4-hydroxy-L-threonine + H2O <=> 4-Hydroxy-L-threonine + Orthophosphate (R05086, EC 4.2.3.1). Catalysed by threonine synthase: D521_1383.
* Pyridoxine <=> Pyridoxal. Pyridoxine + Oxygen <=> Pyridoxal + Hydrogen peroxide (R01711, EC 1.4.3.5). Catalysed by pyridoxamine 5'-phosphate oxidase: D521_0527.
* Pyridoxamine phosphate => Pyridoxal phosphate. Pyridoxamine phosphate + H2O + Oxygen <=> Pyridoxal phosphate + Ammonia + Hydrogen peroxide (R00277, EC 1.4.3.5). Catalysed by pyridoxamine 5'-phosphate oxidase: D521_0527.
* Pyridoxamine <=> Pyridoxal. Pyridoxamine + H2O + Oxygen <=> Pyridoxal + Ammonia + Hydrogen peroxide (R01710, EC 1.4.3.5). Catalysed by pyridoxamine 5'-phosphate oxidase: D521_0527.
